Organism: Cannabis sativa. Proteins placed by automatic annotation (unreviewed entries).

Member. Genes: evm.TU.02.2475 (A0A803NXQ9)
  gibberellin A12 + 2 2-oxoglutarate + 3 O2 + H(+) = gibberellin A9 + 2 succinate + 3 CO2 + 2 H2O [RHEA:60772]
Other members. Genes: LOC115709676 (A0A7J6DZP4), G4B88_003713 (A0A7J6FC93), G4B88_007216 (A0A7J6FR49), G4B88_021961 (A0A7J6FXV4), G4B88_029353 (A0A7J6G1U1), G4B88_018417 (A0A7J6G202), G4B88_010538 (A0A7J6G875), G4B88_013241 (A0A7J6GZI9), G4B88_018518 (A0A7J6HI39), G4B88_018020 (A0A7J6HKX8), G4B88_028070 (A0A7J6HN70), G4B88_027044 (A0A7J6HPU4), G4B88_027341 (A0A7J6HRT6), G4B88_019602 (A0A7J6HSN4), G4B88_007585 (A0A7J6HSQ1), G4B88_022537 (A0A7J6HVV6), evm.TU.02.2723 (A0A803NYI8), evm.TU.08.1716 (A0A803Q9K2), evm.TU.08.846 (A0A803QCJ8), LOC115696878 (A0A803QH32), evm.TU.10.1577 (A0A803QK72), evm.TU.10.1760 (A0A803QKT6), LOC115699113 (A0A803QLP1), LOC115702875 (A0A803QX45), novel_gene_2561_5bd9a17a (A0A803R472)

Pathway: pectin biosynthesis (glycan metabolism) in Cannabis sativa.
